Phospholipid metabolism in Bacillus methanolicus MGA3

Class: Lipid metabolism. Proteins placed by automatic annotation (unreviewed entries).

Member: acyl phosphate:glycerol-3-phosphate acyltransferase (EC 2.3.1.275). Genes: plsY (BMMGA3_01800, I3E3M6), plsY (BMMGA3_07660, I3E844)
  an acyl phosphate + sn-glycerol 3-phosphate = a 1-acyl-sn-glycero-3-phosphate + phosphate [RHEA:34075]
Member: phosphate acyltransferase (EC 2.3.1.274). Genes: plsX (BMMGA3_05955, I3DZ76)
  a fatty acyl-[ACP] + phosphate = an acyl phosphate + holo-[ACP] [RHEA:42292]
